Pectin degradation in Stappia sediminis

Class: Glycan metabolism. Proteins placed by automatic annotation (unreviewed entries).

Sub-pathway: 2-dehydro-3-deoxy-D-gluconate from pectin
Step 4 of 5: 5-dehydro-4-deoxy-D-glucuronate isomerase (EC 5.3.1.17). Genes: kduI (GR183_20405, A0A7X3S9W4)
  5-dehydro-4-deoxy-D-glucuronate = 3-deoxy-D-glycero-2,5-hexodiulosonate [RHEA:23896]
